# Bag5
Organism: Rattus norvegicus (translated from human by orthology)
Identifier: Q5QJC9
Protein name: BAG family molecular chaperone regulator 5

Regulation collected from pathway and interaction resources:
- A0A0G2K8Y1 acts on Bag5 [PhosphoPoint, SPIKE; PMID 14743216, 17145710]
- Map3k1 acts on Bag5 [PhosphoPoint, SPIKE; PMID 14743216, 17145710]
- Binding partners, no direction known: Bag5 [HINT, HPRD; PMID 15603737, 20223214]; Hspa4 [HINT, SPIKE; PMID 15603737, 21358815]; Kash5 [HuRI, IntAct; PMID 25416956, 32296183]; Lrrk1 [HINT, IntAct, Lit-BM-17; PMID 24510904, 29513927, 24947832]; Lrrk2 [HINT, IntAct, Lit-BM-17; PMID 19001729, 24510904, 24947832]; Mad1l1 [HINT, HuRI, IntAct; PMID 33961781, 25416956, 32296183]; Thap1 [HuRI, IntAct; PMID 25416956, 31515488, 32296183]; Trim27 [HuRI, IntAct; PMID 25416956, 32296183]